Dimethylallyl diphosphate biosynthesis in Pelotomaculum propionicicum

Class: Isoprenoid biosynthesis. Proteins placed by automatic annotation (unreviewed entries).

Sub-pathway: dimethylallyl diphosphate from (2E)-4-hydroxy-3-methylbutenyl diphosphate
Step 1 of 1: 4-hydroxy-3-methylbut-2-enyl diphosphate reductase (EC 1.17.7.4). Genes: rpsA_2 (Pmgp_01381, A0A4Y7RSE3)
  dimethylallyl diphosphate + 2 oxidized [2Fe-2S]-[ferredoxin] + H2O = (2E)-4-hydroxy-3-methylbut-2-enyl diphosphate + 2 reduced [2Fe-2S]-[ferredoxin] + 2 H(+) [RHEA:24825]
  isopentenyl diphosphate + 2 oxidized [2Fe-2S]-[ferredoxin] + H2O = (2E)-4-hydroxy-3-methylbut-2-enyl diphosphate + 2 reduced [2Fe-2S]-[ferredoxin] + 2 H(+) [RHEA:24488]

Not placed at a step:
Other members. Genes: idi_2 (Pmgp_02075, A0A4Y7RPH4), idi_1 (Pmgp_00578, A0A4Y7RVZ5)
